Peptidoglycan biosynthesis - Psychrobacter sp. DAB_AL43B
KEGG pathway psyc00550
Organism: Psychrobacter sp. DAB_AL43B (Prokaryotes > Bacteria > other Gammaproteobacteria > Psychrobacter)
Derived from the reference map by orthology, which does not show that the pathway is active here.
Class: Metabolism > Glycan biosynthesis and metabolism

Peptidoglycan is a macromolecule made of long aminosugar strands cross-linked by short peptides. It forms the cell wall in bacteria surrounding the cytoplasmic membrane. The glycan strands are typically comprised of repeating N-acetylglucosamine (GlcNAc) and N-acetylmuramic acid (MurNAc) disaccharides. Each MurNAc is linked to a peptide of three to five amino acid residues. Disaccharide subunits are first assembled on the cytoplasmic side of the bacterial membrane on a polyisoprenoid anchor (lipid I and II). Polymerization of disaccharide subunits by transglycosylases and cross-linking of glycan strands by transpeptidases occur on the other side of the membrane. Bacterial cell wall biosynthesis inhibitors form a major class of antibiotics.

Reactions:
UDP-N-acetyl-alpha-D-glucosamine => UDP-N-acetyl-3-(1-carboxyvinyl)-D-glucosamine. Phosphoenolpyruvate + UDP-N-acetyl-alpha-D-glucosamine <=> UDP-N-acetyl-3-(1-carboxyvinyl)-D-glucosamine + Orthophosphate (R00660, EC 2.5.1.7). Catalysed by UDP-N-acetylglucosamine 1-carboxyvinyltransferase: murA (DABAL43B_2501).
UDP-N-acetyl-3-(1-carboxyvinyl)-D-glucosamine => UDP-N-acetylmuramate. UDP-N-acetylmuramate + NAD+ <=> UDP-N-acetyl-3-(1-carboxyvinyl)-D-glucosamine + NADH + H+ (R03191, EC 1.3.1.98). Catalysed by UDP-N-acetylmuramate dehydrogenase: murB (DABAL43B_1344).
UDP-N-acetylmuramate => UDP-N-acetylmuramoyl-L-alanine. ATP + UDP-N-acetylmuramate + L-Alanine <=> ADP + Orthophosphate + UDP-N-acetylmuramoyl-L-alanine (R03193, EC 6.3.2.8). Catalysed by UDP-N-acetylmuramate--alanine ligase: murC (DABAL43B_2328).
UDP-N-acetylmuramoyl-L-alanine => UDP-N-acetylmuramoyl-L-alanyl-D-glutamate. ATP + UDP-N-acetylmuramoyl-L-alanine + D-Glutamate <=> ADP + Orthophosphate + UDP-N-acetylmuramoyl-L-alanyl-D-glutamate (R02783, EC 6.3.2.9). Catalysed by UDP-N-acetylmuramoylalanine--D-glutamate ligase: murD (DABAL43B_2659).
UDP-N-acetylmuramoyl-L-alanyl-gamma-D-glutamyl-L-lysine + D-Alanyl-D-alanine => UDPMurNAc(oyl-L-Ala-D-gamma-Glu-L-Lys-D-Ala-D-Ala). ATP + UDP-N-acetylmuramoyl-L-alanyl-gamma-D-glutamyl-L-lysine + D-Alanyl-D-alanine <=> ADP + Orthophosphate + UDPMurNAc(oyl-L-Ala-D-gamma-Glu-L-Lys-D-Ala-D-Ala) (R04573, EC 6.3.2.10). Catalysed by UDP-N-acetylmuramoyl-tripeptide--D-alanyl-D-alanine ligase: murF (DABAL43B_2678).
UDPMurNAc(oyl-L-Ala-D-gamma-Glu-L-Lys-D-Ala-D-Ala) + di-trans,poly-cis-Undecaprenyl phosphate => MurAc(oyl-L-Ala-D-gamma-Glu-L-Lys-D-Ala-D-Ala)-diphospho-undecaprenol. UDPMurNAc(oyl-L-Ala-D-gamma-Glu-L-Lys-D-Ala-D-Ala) + di-trans,poly-cis-Undecaprenyl phosphate <=> UMP + MurAc(oyl-L-Ala-D-gamma-Glu-L-Lys-D-Ala-D-Ala)-diphospho-undecaprenol (R05629, EC 2.7.8.13). Catalysed by phospho-N-acetylmuramoyl-pentapeptide-transferase: mraY (DABAL43B_2677).
MurAc(oyl-L-Ala-D-gamma-Glu-L-Lys-D-Ala-D-Ala)-diphospho-undecaprenol => Undecaprenyl-diphospho-N-acetylmuramoyl-(N-acetylglucosamine)-L-alanyl-gamma-D-glutamyl-L-lysyl-D-alanyl-D-alanine. MurAc(oyl-L-Ala-D-gamma-Glu-L-Lys-D-Ala-D-Ala)-diphospho-undecaprenol + UDP-N-acetyl-alpha-D-glucosamine <=> Undecaprenyl-diphospho-N-acetylmuramoyl-(N-acetylglucosamine)-L-alanyl-gamma-D-glutamyl-L-lysyl-D-alanyl-D-alanine + UDP (R05662, EC 2.4.1.227). Catalysed by UDP-N-acetylglucosamine--N-acetylmuramyl-(pentapeptide) pyrophosphoryl-undecaprenol N-acetylglucosamine transferase: murG (DABAL43B_2329).
UDP-N-acetylmuramoyl-L-alanyl-D-glutamate => UDP-N-acetylmuramoyl-L-alanyl-gamma-D-glutamyl-meso-2,6-diaminopimelate. ATP + UDP-N-acetylmuramoyl-L-alanyl-D-glutamate + meso-2,6-Diaminoheptanedioate <=> ADP + Orthophosphate + UDP-N-acetylmuramoyl-L-alanyl-gamma-D-glutamyl-meso-2,6-diaminopimelate (R02788, EC 6.3.2.13). Catalysed by UDP-N-acetylmuramoyl-L-alanyl-D-glutamate--2,6-diaminopimelate ligase: murE (DABAL43B_2679).
UDP-N-acetylmuramoyl-L-alanyl-gamma-D-glutamyl-meso-2,6-diaminopimelate + D-Alanyl-D-alanine => UDP-N-acetylmuramoyl-L-alanyl-D-glutamyl-6-carboxy-L-lysyl-D-alanyl-D-alanine. ATP + UDP-N-acetylmuramoyl-L-alanyl-gamma-D-glutamyl-meso-2,6-diaminopimelate + D-Alanyl-D-alanine <=> ADP + Orthophosphate + UDP-N-acetylmuramoyl-L-alanyl-D-glutamyl-6-carboxy-L-lysyl-D-alanyl-D-alanine (R04617, EC 6.3.2.10). Catalysed by UDP-N-acetylmuramoyl-tripeptide--D-alanyl-D-alanine ligase: murF.
UDP-N-acetylmuramoyl-L-alanyl-D-glutamyl-6-carboxy-L-lysyl-D-alanyl-D-alanine + di-trans,poly-cis-Undecaprenyl phosphate => Undecaprenyl-diphospho-N-acetylmuramoyl-L-alanyl-D-glutamyl-meso-2,6-diaminopimeloyl-D-alanyl-D-alanine. UDP-N-acetylmuramoyl-L-alanyl-D-glutamyl-6-carboxy-L-lysyl-D-alanyl-D-alanine + di-trans,poly-cis-Undecaprenyl phosphate <=> UMP + Undecaprenyl-diphospho-N-acetylmuramoyl-L-alanyl-D-glutamyl-meso-2,6-diaminopimeloyl-D-alanyl-D-alanine (R05630, EC 2.7.8.13). Catalysed by phospho-N-acetylmuramoyl-pentapeptide-transferase: mraY.
Undecaprenyl-diphospho-N-acetylmuramoyl-L-alanyl-D-glutamyl-meso-2,6-diaminopimeloyl-D-alanyl-D-alanine => Undecaprenyl-diphospho-N-acetylmuramoyl-(N-acetylglucosamine)-L-alanyl-D-glutamyl-meso-2,6-diaminopimeloyl-D-alanyl-D-alanine. Undecaprenyl-diphospho-N-acetylmuramoyl-L-alanyl-D-glutamyl-meso-2,6-diaminopimeloyl-D-alanyl-D-alanine + UDP-N-acetyl-alpha-D-glucosamine <=> Undecaprenyl-diphospho-N-acetylmuramoyl-(N-acetylglucosamine)-L-alanyl-D-glutamyl-meso-2,6-diaminopimeloyl-D-alanyl-D-alanine + UDP (R05032, EC 2.4.1.227). Catalysed by UDP-N-acetylglucosamine--N-acetylmuramyl-(pentapeptide) pyrophosphoryl-undecaprenol N-acetylglucosamine transferase: murG.
UDP-N-acetyl-3-(1-carboxyvinyl)-D-glucosamine => UDP-N-acetylmuramate. UDP-N-acetylmuramate + NADP+ <=> UDP-N-acetyl-3-(1-carboxyvinyl)-D-glucosamine + NADPH + H+ (R03192, EC 1.3.1.98). Catalysed by UDP-N-acetylmuramate dehydrogenase: murB.
D-Alanine <=> D-Alanyl-D-alanine. ATP + 2 D-Alanine <=> ADP + Orthophosphate + D-Alanyl-D-alanine (R01150, EC 6.3.2.4). Catalysed by D-alanine-D-alanine ligase: ddl (DABAL43B_2327).
trans,trans-Farnesyl diphosphate => di-trans,poly-cis-Undecaprenyl diphosphate. trans,trans-Farnesyl diphosphate + 8 Isopentenyl diphosphate <=> di-trans,poly-cis-Undecaprenyl diphosphate + 8 Diphosphate (R06447, EC 2.5.1.31). Catalysed by undecaprenyl diphosphate synthase: uppS (DABAL43B_1990).
di-trans,poly-cis-Undecaprenyl diphosphate => di-trans,poly-cis-Undecaprenyl phosphate. di-trans,poly-cis-Undecaprenyl diphosphate + H2O <=> di-trans,poly-cis-Undecaprenyl phosphate + Orthophosphate (R05627, EC 3.6.1.27). Catalysed by undecaprenyl-diphosphatase: uppP (DABAL43B_2279).

Other genes on the map:
mtgA (DABAL43B_2165): monofunctional biosynthetic peptidoglycan transglycosylase [K03814; EC 2.4.99.28]
mrcA (DABAL43B_2480): penicillin-binding protein 1A [K05366; EC 2.4.99.28, 3.4.16.4]
mrcB (DABAL43B_1922): penicillin-binding protein 1B [K05365; EC 2.4.99.28, 3.4.16.4]
ftsW (DABAL43B_2658): Cell division protein ftsW [K03588; EC 2.4.99.28]
rodA (DABAL43B_1329): Rod shape-determining protein [K05837; EC 2.4.99.28]
pbpA (DABAL43B_2050): penicillin-binding protein 2 [K05515; EC 3.4.16.4]
ftsI (DABAL43B_2680): cell division protein FtsI (penicillin-binding protein 3) [K03587; EC 3.4.16.4]
dacC1 (DABAL43B_0761): D-alanyl-D-alanine carboxypeptidase [K07258; EC 3.4.16.4]
DABAL43B_0504: D-alanyl-D-alanine carboxypeptidase/D-alanyl-D-alanine-endopeptidase [K07259; EC 3.4.16.4, 3.4.21.-]

Compounds on the reference map, across all species:
UDP-N-acetyl-alpha-D-glucosamine; D-Alanine; trans,trans-Farnesyl diphosphate; UDP-N-acetylmuramoyl-L-alanyl-D-glutamate; D-Alanyl-D-alanine; UDP-N-acetylmuramate; UDP-N-acetylmuramoyl-L-alanine; di-trans,poly-cis-Undecaprenyl diphosphate; UDP-N-acetyl-3-(1-carboxyvinyl)-D-glucosamine; UDPMurNAc(oyl-L-Ala-D-gamma-Glu-L-Lys-D-Ala-D-Ala); MurAc(oyl-L-Ala-D-gamma-Glu-L-Lys-D-Ala-D-Ala)-diphospho-undecaprenol; UDP-N-acetylmuramoyl-L-alanyl-gamma-D-glutamyl-meso-2,6-diaminopimelate; UDP-N-acetylmuramoyl-L-alanyl-D-glutamyl-6-carboxy-L-lysyl-D-alanyl-D-alanine; UDP-N-acetylmuramoyl-L-alanyl-gamma-D-glutamyl-L-lysine; Undecaprenyl-diphospho-N-acetylmuramoyl-(N-acetylglucosamine)-L-alanyl-gamma-D-glutamyl-L-lysyl-D-alanyl-D-alanine; Undecaprenyl-diphospho-N-acetylmuramoyl-(N-acetylglucosamine)-L-alanyl-D-isoglutaminyl-L-lysyl-D-alanyl-D-alanine; Undecaprenyl-diphospho-N-acetylmuramoyl-(N-acetylglucosamine)-L-alanyl-D-isoglutaminyl-L-lysyl-(glycyl)5-D-alanyl-D-alanine; Crosslinked peptidoglycan; Undecaprenyl-diphospho-N-acetylmuramoyl-L-alanyl-D-glutamyl-meso-2,6-diaminopimeloyl-D-alanyl-D-alanine; Undecaprenyl-diphospho-N-acetylmuramoyl-(N-acetylglucosamine)-L-alanyl-D-glutamyl-meso-2,6-diaminopimeloyl-D-alanyl-D-alanine; Undecaprenyl-diphospho-N-acetylmuramoyl-(N-acetylglucosamine)-L-alanyl-D-isoglutaminyl-L-lysyl-(glycyl)-D-alanyl-D-alanine; Undecaprenyl-diphospho-N-acetylmuramoyl-(N-acetylglucosamine)-L-alanyl-D-isoglutaminyl-L-lysyl-(glycyl)3-D-alanyl-D-alanine; Undecaprenyl-diphospho-N-acetylmuramoyl-(N-acetylglucosamine)-L-alanyl-gamma-D-glutamyl-L-lysyl-(L-alanyl-L-alanyl)-D-alanyl-D-alanine; Undecaprenyl-diphospho-N-acetylmuramoyl-(N-acetylglucosamine)-L-alanyl-gamma-D-glutamyl-L-lysyl-(L-alanyl)-D-alanyl-D-alanine; di-trans,poly-cis-Undecaprenyl phosphate; di-trans,poly-cis-Undecaprenol; UDP-N-acetyl-alpha-D-muramoyl-L-alanyl-L-glutamate

Related pathways:
D-Amino acid metabolism; Amino sugar and nucleotide sugar metabolism; Terpenoid backbone biosynthesis
